MapMan bin: Protein biosynthesis > ribosome biogenesis > small ribosomal subunit (SSU) > SSU proteome > component RPS21
Species: Aquilegia oxysepala
Database: MapMan bin assignment (PLAZA 5.0)
Identifier: 17.1.3.1.23
Parent bin: Protein biosynthesis > ribosome biogenesis > small ribosomal subunit (SSU) > SSU proteome

Genes assigned to this bin (2):
- Aqoxy5G00717
- Aqoxy2G02988
